Gut microbiome atlas model msp_1353: One carbon pool by folate
Organism: unclassified Clostridium (metagenomic species pangenome msp_1353)
10 reactions.
The model file names no subsystems; reactions are grouped by the subsystem or pathway that their identifiers have in BiGG, VMH, KEGG or MetaCyc, so a group may be only a fragment of its pathway.

1. 5,10-methylenetetrahydrofolate:NADP+ oxidoreductase, EC 1.5.1.5
   NADP + 5-10-Methylenetetrahydrofolate <=> NADPH + 5-10-Methenyltetrahydrofolate  (cytosol)

2. 5,10-Methenyltetrahydrofolate 5-hydrolase(decyclizing), EC 3.5.4.9, 6.3.4.3
   H2O + 5-10-Methenyltetrahydrofolate <=> H+ + 10-Formyltetrahydrofolate  (cytosol)

3. 10-Formyltetrahydrofolate:L-methionyl-tRNA N-formyltransferase, EC 2.1.2.9
   10-Formyltetrahydrofolate + L-Methionyl-tRNA => H+ + Tetrahydrofolate + N-Formylmethionyl-tRNA  (cytosol)

4. Formate:tetrahydrofolate ligase (ADP-forming), EC 3.5.4.9, 6.3.4.3
   ATP + Formate + Tetrahydrofolate => ADP + Phosphate + 10-Formyltetrahydrofolate  (cytosol)

5. 5,6,7,8-Tetrahydrofolate:NAD+ oxidoreductase, EC 1.5.1.3
   2 NAD + Tetrahydrofolate <=> 2 NADH + 2 H+ + Folate  (cytosol)

6. S-Aminomethyldihydrolipoylprotein:(6S)-tetrahydrofolate, EC 2.1.2.10
   H2O + 5-10-Methenyltetrahydrofolate <=> H+ + 5-Formyltetrahydrofolate  (cytosol)

7. 5-Formyltetrahydrofolate:L-glutamate N-formiminotransferase, EC 2.1.2.5
   L-Glutamate + 5-Formyltetrahydrofolate => H+ + Tetrahydrofolate + N-Formyl-L-glutamate  (cytosol)

8. rxn03005, EC 2.1.2.2
   H2O + 5-10-Methenyltetrahydrofolate + GAR => 2 H+ + Tetrahydrofolate + N-Formyl-GAR  (cytosol)

9. 5-Formiminotetrahydrofolate ammonia-lyase (cyclizing), EC 4.3.1.4
   2 H+ + 5-Formiminotetrahydrofolate => NH3 + 5-10-Methenyltetrahydrofolate  (cytosol)

10. 5-methyltetrahydrofolate:NAD+ oxidoreductase, EC 1.5.1.20
   NADH + H+ + 5-10-Methylenetetrahydrofolate => NAD + 5-Methyltetrahydrofolate  (cytosol)